Molybdopterin biosynthesis in Thermococcus celericrescens

Class: Cofactor biosynthesis. Proteins placed by automatic annotation (unreviewed entries).

Member: molybdopterin molybdotransferase (EC 2.10.1.1). Genes: APY94_04835 (A0A100XYC3)
  adenylyl-molybdopterin + molybdate = Mo-molybdopterin + AMP + H(+) [RHEA:35047]
Member: GTP 3',8-cyclase (EC 4.1.99.22). Genes: moaA (APY94_11280, A0A100XVZ4)
  GTP + AH2 + S-adenosyl-L-methionine = (8S)-3',8-cyclo-7,8-dihydroguanosine 5'-triphosphate + 5'-deoxyadenosine + L-methionine + A + H(+) [RHEA:49576]
Other members. Genes: APY94_09690 (A0A100XWL6), APY94_07550 (A0A117ITQ9)
